A KEGG organism pathway
Organism: Nocardioides dokdonensis (Prokaryotes > Bacteria > Actinomycetota > Nocardioides)
Genes are placed on KEGG's reference pathway by orthology. The organism may not use every step.

Reactions
  5,10-Methylenetetrahydrofolate <=> 5,10-Methenyltetrahydrofolate. 5,10-Methylenetetrahydrofolate + NADP+ <=> 5,10-Methenyltetrahydrofolate + NADPH (R01220, EC 1.5.1.5). Catalysed by methylenetetrahydrofolate dehydrogenase (NADP+) / methenyltetrahydrofolate cyclohydrolase: folD (I601_0269).
  5,10-Methenyltetrahydrofolate <=> 10-Formyltetrahydrofolate. 5,10-Methenyltetrahydrofolate + H2O <=> 10-Formyltetrahydrofolate + H+ (R01655, EC 3.5.4.9). Catalysed by methylenetetrahydrofolate dehydrogenase (NADP+) / methenyltetrahydrofolate cyclohydrolase: folD.
  5-Methyltetrahydrofolate <=> Tetrahydrofolate. 5-Methyltetrahydrofolate + L-Homocysteine <=> Tetrahydrofolate + L-Methionine (R00946, EC 2.1.1.13). Catalysed by 5-methyltetrahydrofolate--homocysteine methyltransferase: metH (I601_3332).
  Tetrahydrofolate <=> 5,10-Methylenetetrahydrofolate. [Protein]-S8-aminomethyldihydrolipoyllysine + Tetrahydrofolate <=> Dihydrolipoylprotein + 5,10-Methylenetetrahydrofolate + Ammonia (R04125, EC 2.1.2.10). Catalysed by glycine cleavage system T protein (aminomethyltransferase): gcvT (I601_2885).
  5,10-Methylenetetrahydrofolate <=> Dihydrofolate. dUMP + 5,10-Methylenetetrahydrofolate <=> Dihydrofolate + dTMP (R02101, EC 2.1.1.45). Catalysed by thymidylate synthase: thyA (I601_2889).
  Dihydrofolate <=> Tetrahydrofolate. Tetrahydrofolate + NAD+ <=> Dihydrofolate + NADH + H+ (R00936, EC 1.5.1.3). Catalysed by dihydrofolate reductase: dhfrIII (I601_2890).
  Dihydrofolate <=> Tetrahydrofolate. Tetrahydrofolate + NADP+ <=> Dihydrofolate + NADPH + H+ (R00939, EC 1.5.1.3). Catalysed by dihydrofolate reductase: dhfrIII.
  5,10-Methylenetetrahydrofolate => 5-Methyltetrahydrofolate. 5-Methyltetrahydrofolate + NAD+ <=> 5,10-Methylenetetrahydrofolate + NADH + H+ (R07168, EC 1.5.1.54). Catalysed by methylenetetrahydrofolate reductase (NADH): metF (I601_2710).
  5,10-Methenyltetrahydrofolate => Folinic acid. Folinic acid <=> 5,10-Methenyltetrahydrofolate + H2O (R02300, EC 2.1.2.10). Catalysed by glycine cleavage system T protein (aminomethyltransferase): gcvT.
  Folinic acid => 5,10-Methenyltetrahydrofolate. ATP + Folinic acid + H+ <=> ADP + Orthophosphate + 5,10-Methenyltetrahydrofolate (R02301, EC 6.3.3.2). Catalysed by 5-formyltetrahydrofolate cyclo-ligase: I601_0668.
  5,10-Methenyltetrahydrofolate => Tetrahydrofolate. 5'-Phosphoribosylglycinamide + 5,10-Methenyltetrahydrofolate + H2O <=> 5'-Phosphoribosyl-N-formylglycinamide + Tetrahydrofolate (R04326, EC 2.1.2.2). Catalysed by phosphoribosylglycinamide formyltransferase 1: purN (I601_0271).
  10-Formyltetrahydrofolate => Tetrahydrofolate. L-Methionyl-tRNA + 10-Formyltetrahydrofolate <=> Tetrahydrofolate + N-Formylmethionyl-tRNA (R03940, EC 2.1.2.9). Catalysed by methionyl-tRNA formyltransferase: fmt (I601_3029).
  10-Formyltetrahydrofolate <=> Tetrahydrofolate. 10-Formyltetrahydrofolate + 5'-Phosphoribosylglycinamide <=> Tetrahydrofolate + 5'-Phosphoribosyl-N-formylglycinamide (R04325, EC 2.1.2.2). Catalysed by phosphoribosylglycinamide formyltransferase 1: purN.
  10-Formyltetrahydrofolate <=> Tetrahydrofolate. 10-Formyltetrahydrofolate + 1-(5'-Phosphoribosyl)-5-amino-4-imidazolecarboxamide <=> Tetrahydrofolate + 1-(5'-Phosphoribosyl)-5-formamido-4-imidazolecarboxamide (R04560, EC 2.1.2.3). Catalysed by phosphoribosylaminoimidazolecarboxamide formyltransferase / IMP cyclohydrolase: purH (I601_0270).
  Folate => Tetrahydrofolate. Tetrahydrofolate + 2 NAD+ <=> Folate + 2 NADH + 2 H+ (R00937, EC 1.5.1.3). Catalysed by dihydrofolate reductase: dhfrIII.
  Folate => Tetrahydrofolate. Tetrahydrofolate + 2 NADP+ <=> Folate + 2 NADPH + 2 H+ (R00940, EC 1.5.1.3). Catalysed by dihydrofolate reductase: dhfrIII.
  Folate <=> Dihydrofolate. Dihydrofolate + NAD+ <=> Folate + NADH + H+ (R02235, EC 1.5.1.3). Catalysed by dihydrofolate reductase: dhfrIII.
  Folate <=> Dihydrofolate. Dihydrofolate + NADP+ <=> Folate + NADPH + H+ (R02236, EC 1.5.1.3). Catalysed by dihydrofolate reductase: dhfrIII.

Name of this pathway: One carbon pool by folate - Nocardioides dokdonensis
KEGG pathway ndk00670
Class: Metabolism > Metabolism of cofactors and vitamins

Modules complete in this genome
  Tetrahydrofolate biosynthesis, GTP => THF (M00126)
  Methionine degradation (M00035)
  Glycine cleavage system (M00621)
